Organism: Candidatus Methanomassiliicoccus intestinalis Issoire-Mx1, genome GCF_000404225.1 (Thermoplasmatota); 1 of 27 orthologous groups of one pathway present.

- PilF, Type IV pilus assembly pilotin PilF, contains TPR repeats (COG3063): H729_RS01890 (WP_020448308.1, 166 aa)
Not found in this genome: EpsS (COG6003), FimT (COG4970), GspC (COG3031), GspD (COG1450), GspE (COG2804), GspF (COG1459), GspL (COG4972), GspM (COG3166), GspN (COG6001), GspO (COG1989), GspO (COG2165), GspS (COG6002), ComE (COG4796), PulJ (COG4795), PilO (COG3167), FimV (COG3170), PilA (COG4969), PilE (COG4968), PilJ (COG6004), PilT (COG2805), PilV (COG4967), PilW (COG4966), PilX (COG4726), PilY1 (COG3419), PilX2 (COG6006), PilY2 (COG6005)

Pathway or system: Type II secretion/Type IV pili.
